Pathway: atrial natriuretic peptide signaling pathway
Species: Sus scrofa
Database: Rat Genome Database Pathway Ontology annotations
Description: Atrial natriuretic peptide hormone pathway plays important roles in the regulation of body fluid volume and blood pressure.
Identifier: PW:0000471
Parent terms: is a natriuretic peptide signaling pathway
Evidence codes: ISO sequence orthology

Genes annotated directly (2):
- CORIN (corin, serine peptidase): ISO PMID:17485366
- NPPA (natriuretic peptide A): ISO PMID:12608696; ISO PMID:15758553
